Pathway: Folate biosynthesis - Achromobacter sp. B7
KEGG pathway achb00790
Organism: Achromobacter sp. B7 (Prokaryotes > Bacteria > Betaproteobacteria > Achromobacter)
Derived from the reference map by orthology, which does not show that the pathway is active here.
Class: Metabolism > Metabolism of cofactors and vitamins

PreQ1 biosynthesis, GTP => 7-Aminomethyl-7-deazaguanine (module M00988, complete in this genome)
1. GTP => Formamidopyrimidine nucleoside triphosphate. GTP + H2O <=> Formamidopyrimidine nucleoside triphosphate (R00428, EC 3.5.4.16). Catalysed by GTP cyclohydrolase IA: folE (DVB37_11100); GTP cyclohydrolase IB: DVB37_07285.
2. Formamidopyrimidine nucleoside triphosphate => 2,5-Diaminopyrimidine nucleoside triphosphate. Formamidopyrimidine nucleoside triphosphate + H2O <=> 2,5-Diaminopyrimidine nucleoside triphosphate + Formate (R05046, EC 3.5.4.16). Catalysed by GTP cyclohydrolase IA: folE; GTP cyclohydrolase IB: DVB37_07285.
3. 2,5-Diaminopyrimidine nucleoside triphosphate <=> 2,5-Diamino-6-(5'-triphosphoryl-3',4'-trihydroxy-2'-oxopentyl)-amino-4-oxopyrimidine (R05048, EC 3.5.4.16). Catalysed by GTP cyclohydrolase IA: folE; GTP cyclohydrolase IB: DVB37_07285.
4. 2,5-Diamino-6-(5'-triphosphoryl-3',4'-trihydroxy-2'-oxopentyl)-amino-4-oxopyrimidine => 7,8-Dihydroneopterin 3'-triphosphate. 7,8-Dihydroneopterin 3'-triphosphate + H2O <=> 2,5-Diamino-6-(5'-triphosphoryl-3',4'-trihydroxy-2'-oxopentyl)-amino-4-oxopyrimidine (R04639, EC 3.5.4.16). Catalysed by GTP cyclohydrolase IA: folE; GTP cyclohydrolase IB: DVB37_07285.
5. 7,8-Dihydroneopterin 3'-triphosphate => 6-Carboxy-5,6,7,8-tetrahydropterin. 7,8-Dihydroneopterin 3'-triphosphate + H2O <=> 6-Carboxy-5,6,7,8-tetrahydropterin + Acetaldehyde + Triphosphate (R09959, EC 4.1.2.50). Catalysed by 6-pyruvoyltetrahydropterin/6-carboxytetrahydropterin synthase: queD (DVB37_12190).
6. 6-Carboxy-5,6,7,8-tetrahydropterin => 7-Carboxy-7-carbaguanine. 6-Carboxy-5,6,7,8-tetrahydropterin <=> 7-Carboxy-7-carbaguanine + Ammonia (R10002, EC 4.3.99.3). Catalysed by 7-carboxy-7-deazaguanine synthase: queE (DVB37_12195).
7. 7-Carboxy-7-carbaguanine => 7-Cyano-7-carbaguanine. 2 ATP + Ammonia + 7-Carboxy-7-carbaguanine <=> 2 AMP + 2 Diphosphate + 7-Cyano-7-carbaguanine (R09978, EC 6.3.4.20). Catalysed by 7-cyano-7-deazaguanine synthase: queC (DVB37_25575).
8. 7-Cyano-7-carbaguanine => 7-Aminomethyl-7-carbaguanine. 7-Aminomethyl-7-carbaguanine + 2 NADP+ <=> 7-Cyano-7-carbaguanine + 2 NADPH + 2 H+ (R07605, EC 1.7.1.13). Catalysed by 7-cyano-7-deazaguanine reductase: queF (DVB37_17605).

Molybdenum cofactor biosynthesis, GTP => molybdenum cofactor (module M00880, complete in this genome)
1. GTP => (8S)-3',8-Cyclo-7,8-dihydroguanosine 5'-triphosphate. GTP + S-Adenosyl-L-methionine + Reduced acceptor <=> (8S)-3',8-Cyclo-7,8-dihydroguanosine 5'-triphosphate + 5'-Deoxyadenosine + L-Methionine + Acceptor (R09394, EC 4.1.99.22). Catalysed by GTP 3',8-cyclase: DVB37_14665, moaA (DVB37_21895).
2. (8S)-3',8-Cyclo-7,8-dihydroguanosine 5'-triphosphate => Precursor Z. (8S)-3',8-Cyclo-7,8-dihydroguanosine 5'-triphosphate + H2O <=> Precursor Z + Diphosphate (R11372, EC 4.6.1.17). Catalysed by cyclic pyranopterin monophosphate synthase: moaC (DVB37_21865).
3. Precursor Z => Molybdopterin. Precursor Z + 2 Thiocarboxy-[sulfur-carrier protein] <=> Molybdopterin + 2 Sulfur-carrier protein (R09395, EC 2.8.1.12). Catalysed by molybdopterin synthase catalytic subunit: DVB37_21875.
4. Molybdopterin => Adenylated molybdopterin. ATP + Molybdopterin <=> Diphosphate + Adenylated molybdopterin (R09726, EC 2.7.7.75). Catalysed by molybdopterin adenylyltransferase: moaB (DVB37_21880); molybdopterin adenylyltransferase: DVB37_21555.
5. Adenylated molybdopterin => Molybdoenzyme molybdenum cofactor. Adenylated molybdopterin + Molybdate <=> Molybdoenzyme molybdenum cofactor + AMP + H2O (R09735, EC 2.10.1.1). Catalysed by molybdopterin molybdotransferase: DVB37_21885.

Tetrahydrofolate biosynthesis, GTP => THF (module M00126, partly present)
1. GTP => Formamidopyrimidine nucleoside triphosphate. Reaction R00428 (folE, DVB37_07285), as in step 1 of module M00988.
2. Formamidopyrimidine nucleoside triphosphate => 2,5-Diaminopyrimidine nucleoside triphosphate. Reaction R05046 (folE, DVB37_07285), as in step 2 of module M00988.
3. 2,5-Diaminopyrimidine nucleoside triphosphate => 2,5-Diamino-6-(5'-triphosphoryl-3',4'-trihydroxy-2'-oxopentyl)-amino-4-oxopyrimidine. Reaction R05048 (folE, DVB37_07285), as in step 3 of module M00988.
4. 2,5-Diamino-6-(5'-triphosphoryl-3',4'-trihydroxy-2'-oxopentyl)-amino-4-oxopyrimidine => 7,8-Dihydroneopterin 3'-triphosphate. Reaction R04639 (folE, DVB37_07285), as in step 4 of module M00988.
5. 7,8-Dihydroneopterin 3'-triphosphate => Dihydroneopterin phosphate. Reaction R04638. No gene is listed for this step.
6. Dihydroneopterin phosphate => 7,8-Dihydroneopterin. Reaction R04621. No gene is listed for this step.
7. 7,8-Dihydroneopterin => 6-(Hydroxymethyl)-7,8-dihydropterin. 7,8-Dihydroneopterin <=> Glycolaldehyde + 6-(Hydroxymethyl)-7,8-dihydropterin (R03504, EC 4.1.2.25). Catalysed by 7,8-dihydroneopterin aldolase/epimerase/oxygenase: folB (DVB37_01680).
8. 6-(Hydroxymethyl)-7,8-dihydropterin => 6-Hydroxymethyl-7,8-dihydropterin diphosphate. ATP + 6-(Hydroxymethyl)-7,8-dihydropterin <=> AMP + 6-Hydroxymethyl-7,8-dihydropterin diphosphate (R03503, EC 2.7.6.3). Catalysed by 2-amino-4-hydroxy-6-hydroxymethyldihydropteridine diphosphokinase: DVB37_04015.
9. From the product of step 7: 6-(Hydroxymethyl)-7,8-dihydropterin => Dihydropteroate. 6-(Hydroxymethyl)-7,8-dihydropterin + 4-Aminobenzoate <=> Dihydropteroate + H2O (R03066, EC 2.5.1.15). Catalysed by dihydropteroate synthase: folP (DVB37_20995).
10. From the product of step 8: 6-Hydroxymethyl-7,8-dihydropterin diphosphate => Dihydropteroate. 6-Hydroxymethyl-7,8-dihydropterin diphosphate + 4-Aminobenzoate <=> Diphosphate + Dihydropteroate (R03067, EC 2.5.1.15). Catalysed by dihydropteroate synthase: folP.
11. Dihydropteroate => Dihydrofolate. ATP + Dihydropteroate + L-Glutamate <=> ADP + Orthophosphate + Dihydrofolate (R02237, EC 6.3.2.12, 6.3.2.17). Catalysed by dihydrofolate synthase / folylpolyglutamate synthase: DVB37_10665.
12. Dihydrofolate <=> Tetrahydrofolate. Tetrahydrofolate + NAD+ <=> Dihydrofolate + NADH + H+ (R00936, EC 1.5.1.3). Catalysed by dihydrofolate reductase: DVB37_24150. Alternatively: Tetrahydrofolate + NADP+ <=> Dihydrofolate + NADPH + H+ (R00939, EC 1.5.1.3). Catalysed by dihydrofolate reductase: DVB37_24150.

Further reactions
  GTP => 2,5-Diamino-6-(5-phospho-D-ribosylamino)pyrimidin-4(3H)-one. GTP + 4 H2O <=> Formate + 2,5-Diamino-6-(5-phospho-D-ribosylamino)pyrimidin-4(3H)-one + 2 Orthophosphate (R00425, EC 3.5.4.25). Catalysed by GTP cyclohydrolase II: DVB37_15200; 3,4-dihydroxy 2-butanone 4-phosphate synthase / GTP cyclohydrolase II: DVB37_23815.
  7,8-Dihydroneopterin 3'-triphosphate => 6-Pyruvoyltetrahydropterin. 7,8-Dihydroneopterin 3'-triphosphate <=> 6-Pyruvoyltetrahydropterin + Triphosphate (R04286, EC 4.2.3.12). Catalysed by 6-pyruvoyltetrahydropterin/6-carboxytetrahydropterin synthase: queD.
  7,8-Dihydroneopterin => 7,8-Dihydroxanthopterin. 7,8-Dihydroneopterin + Oxygen <=> 7,8-Dihydroxanthopterin + Formate + Glycolaldehyde (R11037, EC 1.13.11.81). Catalysed by 7,8-dihydroneopterin aldolase/epimerase/oxygenase: folB.
  7,8-Dihydroneopterin <=> 7,8-Dihydromonapterin (R11073, EC 5.1.99.8). Catalysed by 7,8-dihydroneopterin aldolase/epimerase/oxygenase: folB.
  Dihydrofolate <=> Folate. Dihydrofolate + NAD+ <=> Folate + NADH + H+ (R02235, EC 1.5.1.3). Catalysed by dihydrofolate reductase: DVB37_24150.
  Folate => Tetrahydrofolate. Tetrahydrofolate + 2 NAD+ <=> Folate + 2 NADH + 2 H+ (R00937, EC 1.5.1.3). Catalysed by dihydrofolate reductase: DVB37_24150.
  Tetrahydrofolate <=> THF-L-glutamate. ATP + Tetrahydrofolate + L-Glutamate <=> ADP + Orthophosphate + THF-L-glutamate (R00942, EC 6.3.2.17). Catalysed by dihydrofolate synthase / folylpolyglutamate synthase: DVB37_10665.
  Folate => Tetrahydrofolate. Tetrahydrofolate + 2 NADP+ <=> Folate + 2 NADPH + 2 H+ (R00940, EC 1.5.1.3). Catalysed by dihydrofolate reductase: DVB37_24150.
  Dihydrofolate <=> Folate. Dihydrofolate + NADP+ <=> Folate + NADPH + H+ (R02236, EC 1.5.1.3). Catalysed by dihydrofolate reductase: DVB37_24150.
  4a-Hydroxytetrahydrobiopterin => Dihydrobiopterin. 4a-Hydroxytetrahydrobiopterin <=> Dihydrobiopterin + H2O (R04734, EC 4.2.1.96). Catalysed by 4a-hydroxytetrahydrobiopterin dehydratase: DVB37_03790.
  7,8-Dihydrobiopterin => Tetrahydrobiopterin. Tetrahydrobiopterin + NADP+ <=> 7,8-Dihydrobiopterin + NADPH + H+ (R11765, EC 1.5.1.3). Catalysed by dihydrofolate reductase: DVB37_24150.
  Molybdoenzyme molybdenum cofactor => Guanylyl molybdenum cofactor. Molybdoenzyme molybdenum cofactor + GTP <=> Guanylyl molybdenum cofactor + Diphosphate (R11581, EC 2.7.7.77). Catalysed by molybdenum cofactor guanylyltransferase: mobA (DVB37_21890).
  Molybdoenzyme molybdenum cofactor => Cytidylyl molybdenum cofactor. Molybdoenzyme molybdenum cofactor + CTP <=> Cytidylyl molybdenum cofactor + Diphosphate (R11582, EC 2.7.7.76). Catalysed by molybdenum cofactor cytidylyltransferase: DVB37_19080.
  Chorismate => 4-Amino-4-deoxychorismate. Chorismate + L-Glutamine <=> 4-Amino-4-deoxychorismate + L-Glutamate (R01716, EC 2.6.1.85). Catalysed by para-aminobenzoate synthetase component I: DVB37_04200.
  4-Amino-4-deoxychorismate => 4-Aminobenzoate. 4-Amino-4-deoxychorismate <=> 4-Aminobenzoate + Pyruvate (R05553, EC 4.1.3.38). Catalysed by 4-amino-4-deoxychorismate lyase: DVB37_04195.
  THF-polyglutamate <=> THF-polyglutamate. ATP + THF-polyglutamate(n) + L-Glutamate <=> ADP + Orthophosphate + THF-polyglutamate(n+1) (R04241, EC 6.3.2.17). Catalysed by dihydrofolate synthase / folylpolyglutamate synthase: DVB37_10665.

Compounds on the reference map, across all species
GTP; Tetrahydrofolate; 5-Phospho-alpha-D-ribose 1-diphosphate; 4-Hydroxybenzoate; Chorismate; Glycolaldehyde; Dihydrobiopterin; Tetrahydrobiopterin; Dihydrofolate; Folate; 4-Aminobenzoate; Sepiapterin; Dihydropteroate; 5,6,7,8-Tetrahydromethanopterin; 6-(Hydroxymethyl)-7,8-dihydropterin; 2,5-Diamino-6-(5-phospho-D-ribosylamino)pyrimidin-4(3H)-one; Pyrimidodiazepine; 7,8-Dihydrobiopterin; THF-polyglutamate; 6-Pyruvoyltetrahydropterin; 6-Lactoyl-5,6,7,8-tetrahydropterin; 6-Hydroxymethyl-7,8-dihydropterin diphosphate; 7,8-Dihydroneopterin; 7,8-Dihydroneopterin 3'-triphosphate; Formamidopyrimidine nucleoside triphosphate; 2,5-Diaminopyrimidine nucleoside triphosphate; Molybdopterin; Dihydroneopterin phosphate; Neopterin; 7,8-Dihydromethanopterin; 2,5-Diamino-6-(5'-triphosphoryl-3',4'-trihydroxy-2'-oxopentyl)-amino-4-oxopyrimidine; Biopterin; THF-L-glutamate; 4-Amino-4-deoxychorismate; 4a-Hydroxytetrahydrobiopterin; 7-Cyano-7-carbaguanine; 7-Aminomethyl-7-carbaguanine; Molybdoenzyme molybdenum cofactor; Precursor Z; Tetrahydrosarcinapterin; Adenylated molybdopterin; Guanylyl molybdenum cofactor; 6-Carboxy-5,6,7,8-tetrahydropterin; 7-Carboxy-7-carbaguanine; L-threo-Tetrahydrobiopterin; 4-(beta-D-Ribofuranosyl)aniline 5'-phosphate; N-[(7,8-Dihydropterin-6-yl)methyl]-4-(beta-D-ribofuranosyl)aniline 5'-phosphate; 7,8-Dihydroneopterin 2'-phosphate; 7,8-Dihydroneopterin 2',3'-cyclic phosphate; 5,6,7,8-Tetrahydromonapterin; 7,8-Dihydromonapterin; 7,8-Dihydroxanthopterin; 7,8-Dihydromonapterin 3'-triphosphate; 4-(beta-D-Ribofuranosyl)phenol 5'-phosphate; (8S)-3',8-Cyclo-7,8-dihydroguanosine 5'-triphosphate; Cytidylyl molybdenum cofactor; Thio-molybdenum cofactor; 6-(1'-Hydroxy-2'-oxopropyl)-tetrahydropterin

Modules complete in this genome
  Molybdenum cofactor biosynthesis, GTP => molybdenum cofactor (M00880)
  PreQ1 biosynthesis, GTP => 7-Aminomethyl-7-deazaguanine (M00988)

Related pathways
  Purine metabolism; Benzoate degradation; Phenylalanine, tyrosine and tryptophan biosynthesis; One carbon pool by folate; Methane metabolism
